Pyruvate fermentation in Dysgonomonas hofstadii

Class: Fermentation. Proteins placed by automatic annotation (unreviewed entries).

Sub-pathway: formate from pyruvate
Step 1 of 1: formate C-acetyltransferase (EC 2.3.1.54). Genes: GGR21_001517 (A0A840CPW2)
  formate + acetyl-CoA = pyruvate + CoA [RHEA:11844]
